TRNA-queuosine biosynthesis in Fluviicoccus keumensis

Class: tRNA modification. Proteins placed by automatic annotation (unreviewed entries).

Member: preQ1 synthase (EC 1.7.1.13). Genes: queF (EV700_2000, A0A4Q7Z661)
  7-aminomethyl-7-carbaguanine + 2 NADP(+) = 7-cyano-7-carbaguanine + 2 NADPH + 3 H(+) [RHEA:13409]
Member: tRNA-guanosine(34) preQ1 transglycosylase (EC 2.4.2.29). Genes: tgt (EV700_0259, A0A4Q7ZBI9)
  7-aminomethyl-7-carbaguanine + guanosine(34) in tRNA = 7-aminomethyl-7-carbaguanosine(34) in tRNA + guanine [RHEA:24104]
Member: S-adenosylmethionine:tRNA ribosyltransferase-isomerase (EC 2.4.99.17). Genes: queA (EV700_0260, A0A4V2G650)
  7-aminomethyl-7-carbaguanosine(34) in tRNA + S-adenosyl-L-methionine = epoxyqueuosine(34) in tRNA + adenine + L-methionine + 2 H(+) [RHEA:32155]
Member: epoxyqueuosine reductase (EC 1.17.99.6). Genes: queG (EV700_1401, A0A4Q7ZA91)
  epoxyqueuosine(34) in tRNA + AH2 = queuosine(34) in tRNA + A + H2O [RHEA:32159]
